Gluconeogenesis in Luteimonas terrae

Class: Carbohydrate biosynthesis. Proteins placed by automatic annotation (unreviewed entries).

Member: phosphoenolpyruvate carboxykinase (GTP) (EC 4.1.1.32). Genes: pckG (E2F49_07380, A0A4R5UEQ0)
  oxaloacetate + GTP = phosphoenolpyruvate + GDP + CO2 [RHEA:10388]
Member: pyruvate, water dikinase (EC 2.7.9.2). Genes: ppsA (E2F49_03880, A0A4R5UD29)
  pyruvate + ATP + H2O = phosphoenolpyruvate + AMP + phosphate + 2 H(+) [RHEA:11364]
Member: glucose-6-phosphate isomerase (EC 5.3.1.9). Genes: pgi (E2F49_01010, A0A4R5UBS9)
  alpha-D-glucose 6-phosphate = beta-D-fructose 6-phosphate [RHEA:11816]
Member: triose-phosphate isomerase (EC 5.3.1.1). Genes: tpiA (E2F49_01220, A0A4R5UC14)
  D-glyceraldehyde 3-phosphate = dihydroxyacetone phosphate [RHEA:18585]
